Glycerophospholipid metabolism - Peribacillus muralis
KEGG pathway bmur00564
Organism: Peribacillus muralis (Prokaryotes > Bacteria > Bacilli > Peribacillus)
Projected from a reference pathway through KEGG orthologs, so not all of it need apply to this organism.
Class: Metabolism > Lipid metabolism

## Phosphatidylethanolamine (PE) biosynthesis, PA => PS => PE (module M00093, complete in this genome)
(1) Phosphatidate => CDP-diacylglycerol. CTP + Phosphatidate <=> Diphosphate + CDP-diacylglycerol (R01799, EC 2.7.7.41). Catalysed by phosphatidate cytidylyltransferase: ABE28_008120.
(2) CDP-diacylglycerol => Phosphatidylserine. CDP-diacylglycerol + L-Serine <=> CMP + Phosphatidylserine (R01800, EC 2.7.8.8). Catalysed by CDP-diacylglycerol---serine O-phosphatidyltransferase: ABE28_015635.
(3) Phosphatidylserine => Phosphatidylethanolamine. Phosphatidylserine <=> Phosphatidylethanolamine + CO2 (R02055, EC 4.1.1.65). Catalysed by phosphatidylserine decarboxylase: ABE28_015630.

## Further reactions
  1,2-Diacyl-sn-glycerol => Phosphatidate. ATP + 1,2-Diacyl-sn-glycerol <=> ADP + Phosphatidate (R02240, EC 2.7.1.107). Catalysed by diacylglycerol kinase (ATP): ABE28_002020, ABE28_001040.
  sn-Glycero-3-phosphocholine => sn-Glycerol 3-phosphate + Choline. sn-Glycero-3-phosphocholine + H2O <=> Choline + sn-Glycerol 3-phosphate (R01030, EC 3.1.4.46). Catalysed by glycerophosphoryl diester phosphodiesterase: ABE28_003775, ABE28_021285, ABE28_014890, ABE28_006735.
  sn-Glycerol 3-phosphate <=> Glycerone phosphate. sn-Glycerol 3-phosphate + NAD+ <=> Glycerone phosphate + NADH + H+ (R00842, EC 1.1.1.94). Catalysed by glycerol-3-phosphate dehydrogenase (NAD(P)+): ABE28_014330.
  1-Acyl-sn-glycerol 3-phosphate => Phosphatidate. Phosphatidate + CoA <=> 1-Acyl-sn-glycerol 3-phosphate + Acyl-CoA (R02241, EC 2.3.1.51). Catalysed by 1-acyl-sn-glycerol-3-phosphate acyltransferase: ABE28_014360.
  sn-Glycerol 1-phosphate => Heptaprenylglyceryl phosphate. sn-Glycerol 1-phosphate + all-trans-Heptaprenyl diphosphate <=> Heptaprenylglyceryl phosphate + Diphosphate (R12699, EC 2.5.1.-). Catalysed by heptaprenylglyceryl phosphate synthase: ABE28_001965.
  Heptaprenylglycerol => Diacetylheptaprenylglycerol. Heptaprenylglycerol + 2 Acetyl-CoA <=> Diacetylheptaprenylglycerol + 2 CoA (R12701, EC 2.3.1.-). Catalysed by heptaprenylglycerol acetyltransferase: ABE28_022265.
  sn-Glycerol 3-phosphate <=> Glycerone phosphate. sn-Glycerol 3-phosphate + NADP+ <=> Glycerone phosphate + NADPH + H+ (R00844, EC 1.1.1.94). Catalysed by glycerol-3-phosphate dehydrogenase (NAD(P)+): ABE28_014330.
  sn-Glycerol 3-phosphate <=> Glycerone phosphate. sn-Glycerol 3-phosphate + FAD <=> Glycerone phosphate + FADH2 (R00848, EC 1.1.5.3). Catalysed by glycerol-3-phosphate dehydrogenase: ABE28_021015.
  sn-Glycerol 3-phosphate => CDP-glycerol. CTP + sn-Glycerol 3-phosphate <=> Diphosphate + CDP-glycerol (R00856, EC 2.7.7.39). Catalysed by glycerol-3-phosphate cytidylyltransferase: ABE28_022560.
  sn-Glycerol 3-phosphate => 1-Acyl-sn-glycerol 3-phosphate. Acyl phosphate + sn-Glycerol 3-phosphate <=> 1-Acyl-sn-glycerol 3-phosphate + Orthophosphate (R12241, EC 2.3.1.275). Catalysed by acyl phosphate:glycerol-3-phosphate acyltransferase: ABE28_010755.
  sn-Glycero-3-phosphoethanolamine => Ethanolamine + sn-Glycerol 3-phosphate. sn-Glycero-3-phosphoethanolamine + H2O <=> Ethanolamine + sn-Glycerol 3-phosphate (R01470, EC 3.1.4.46). Catalysed by glycerophosphoryl diester phosphodiesterase: ABE28_003775, ABE28_021285, ABE28_014890, ABE28_006735.
  CDP-diacylglycerol => Phosphatidylglycerophosphate. CDP-diacylglycerol + sn-Glycerol 3-phosphate <=> CMP + Phosphatidylglycerophosphate (R01801, EC 2.7.8.5). Catalysed by CDP-diacylglycerol---glycerol-3-phosphate 3-phosphatidyltransferase: ABE28_008320.
  Phosphatidylglycerol => Cardiolipin. 2 Phosphatidylglycerol <=> Cardiolipin + Glycerol (R07390, EC 2.7.8.-). Catalysed by cardiolipin synthase A/B: ABE28_012630, ABE28_012000, ABE28_006150, ABE28_023030.
  Phosphatidylglycerol => Cardiolipin. Phosphatidylglycerol + Phosphatidylethanolamine <=> Cardiolipin + Ethanolamine (R11062, EC 2.7.8.-). Catalysed by cardiolipin synthase C: ABE28_018295.

## Other genes on the map
  ABE28_020645: phospholipase [K01048; EC 3.1.1.5]

## Modules complete in this genome
  Phosphatidylethanolamine (PE) biosynthesis, PA => PS => PE (M00093)
